# Chromatin organisation > post-translational histone modification > histone deacetylation > HD1 histone deacetylase family > class-III histone deacetylase

Organism: Calamus simplicifolius
Source: MapMan bin assignment (PLAZA 5.0)

Genes assigned to this bin (1):
- CALSI_Maker00046332

Identifier: 12.3.2.1.3
Parent bin: Chromatin organisation > post-translational histone modification > histone deacetylation > HD1 histone deacetylase family
